Organism: Variimorphobacter saccharofermentans. Proteins placed by automatic annotation (unreviewed entries).

Other members. Genes: efp (H0486_05750, A0A839JYS6)

Pathway: polypeptide chain elongation (protein biosynthesis) in Variimorphobacter saccharofermentans.
